# RNA processing > RNA modification > dihydrouridylation > tRNA dihydrouridine synthase

Organism: Sorghum bicolor
Source: MapMan bin assignment (PLAZA 5.0)

Genes assigned to this bin (4):
LOC8056045, LOC8064984, LOC8080272, LOC8086466

Identifier: 16.5.4.1
Parent bin: RNA processing > RNA modification > dihydrouridylation
